Organism: Malus domestica
Source: MdomesticaCyc enzyme list, placed on PMN pathways by enzyme name (computationally predicted pathway/genome database)

Reactions in order:
1. H+ + 2 pyruvate => (S)-2-acetolactate + CO2 (EC 2.2.1.6)
   enzyme: acetolactate synthase, encoded by MD02G1002700, MD06G1028700, MD10G1013700, MD10G1275300, MD15G1145900, MD00G1009000
2. (S)-2-acetolactate + NADPH + H+ => (2R)-2,3-dihydroxy-3-methylbutanoate + NADP+ (EC 1.1.1.86)
   enzyme: (2R)-2,3-dihydroxy-3-methylbutanoate:NADP+ oxidoreductase (isomerizing), encoded by MD09G1239300, MD17G1231900, MD17G1232500
3. (2R)-2,3-dihydroxy-3-methylbutanoate => 3-methyl-2-oxobutanoate + H2O (EC 4.2.1.9)
   enzyme: 2,3-dihydroxy-isovalerate dehydratase, encoded by MD04G1003600
4. L-glutamate + 3-methyl-2-oxobutanoate <=> L-valine + 2-oxoglutarate (EC 2.6.1.42)
   no enzyme is linked to this step in the database

Genes (10): MD02G1002700, MD06G1028700, MD10G1013700, MD10G1275300, MD15G1145900, MD00G1009000, MD09G1239300, MD17G1231900, MD17G1232500, MD04G1003600

The pathway described above is: L-valine biosynthesis

Identifier: VALSYN-PWY
Pathway class: L-valine Biosynthesis
Part of: superpathway of branched chain amino acid biosynthesis; superpathway of isoleucine and valine biosynthesis
Linked pathways: 3-methyl-2-oxobutanoate -> phosphopantothenate biosynthesis I -> L-alanine biosynthesis I -> L-leucine biosynthesis
Evidence in the reference record: experimental

Summary (from the reference record of this pathway):
All three branched-chain amino acids, leucine, isoleucine and valine, are essential amino acids, which human and animals must obtain from their diet. The biosynthesis pathways in plants are largely inferred from microbial pathways. Valine and leucine are both derived from pyruvate. Their biosynthesis shares the same initial steps. On the other hand, isoleucine is derived from threonine. However, the isoleucine biosynthesis pathway is almost parallel to valine biosynthesis, except for its first step which involves a threonine deaminase. These two pathways share four common enzymes, each enzyme has dual substrate specificity. Many steps in the branched-chain amino acid biosynthesis pathways are commercially significant targets for herbicides. They include threonine deaminase, acetolactate synthase, and ketol-acid reductoisomerase. This pathway occurs in plastids.
